Pathway: Mitophagy - animal - Rhynchophorus ferrugineus (red palm weevil)
KEGG pathway rfg04137
Organism: Rhynchophorus ferrugineus (red palm weevil) (Eukaryotes > Animals > Insects > Coleoptera)
Derived from the reference map by orthology, which does not show that the pathway is active here.
Class: Cellular Processes > Transport and catabolism

## Interactions and regulation (reference wiring, genes placed by orthology)
* Smurf activates the complex of RpL40 group (RpL40, RpS27A, 143201076 [UBB_C], 143201077 [UBB_C]) + Marf group (Marf, Miro, zda, Tom70) by ubiquitination.
* 143202769 [AMBRA1] activates Pink1 and HUWE1.
* HUWE1 activates the complex of RpL40 group + Marf group by ubiquitination.
* The complex of Pink1 + Tom40 + Tom70 + 143204156 [TOM20] activates sina group (sina, 143190285 [SIAH1], 143190778 [SIAH1], 143202016 [SIAH1]), ari-1/143198234 [ARIH1] and Atg6.
* The complex of Pink1 + Tom40 + Tom70 + 143204156 [TOM20] activates park by phosphorylation.
* ari-1/143198234 [ARIH1] activates the complex of RpL40 group + Marf group by ubiquitination.
* sina group activates the complex of RpL40 group + Marf group by ubiquitination.
* park activates the complex of RpL40 group + Marf group by ubiquitination.
* park inhibits Marf.
* Mul1 activates the complex of RpL40 group + Marf group by ubiquitination.
* IKKepsilon activates 143206916 [CALCOCO2] by phosphorylation.
* 143206916 [CALCOCO2] binds Atg8a/143192812 [MAP1LC].
* Usp30 inhibits Marf group.
* Marf group binds 143206916 [CALCOCO2].
* CkIIbeta inhibits 143191335 [FUNDC1]/143197088 [FUNDC1] by phosphorylation.
* 143191335 [FUNDC1]/143197088 [FUNDC1] binds Atg8a/143192812 [MAP1LC].
* Src64B inhibits 143191335 [FUNDC1]/143197088 [FUNDC1] by phosphorylation.
* 143193793 [PGAM5] inhibits 143191335 [FUNDC1]/143197088 [FUNDC1] by dephosphorylation.
* BNIP3 binds Atg8a/143192812 [MAP1LC].
* PEK activates eIF2alpha by phosphorylation.
* eIF2alpha activates crc.
* crc induces expression of park.
* Ras85D/Ras64B/143200268 [MRAS] indirectly activates sima.
* sima induces expression of BNIP3.
* bsk activates Jra by phosphorylation.
* zda binds Atg8a/143192812 [MAP1LC].
* Mul1 binds Atg8a/143192812 [MAP1LC].
* Phb2 binds Atg8a/143192812 [MAP1LC].
* Rabex-5 activates Rab5.
* The complex of Mon1 + Ccz1 activates Rab7.
* park indirectly activates Mitf.
* Fis1 activates Tbc1d15-17.
* Tbc1d15-17 activates Rab7.

## Genes
* RpL40 (143193711): ubiquitin-large subunit ribosomal protein L40e [K02927]
* RpS27A (143191111): ubiquitin-small subunit ribosomal protein S27Ae [K02977]
* CkIIbeta (143195769): (RefSeq) casein kinase II subunit beta [K03115]
* eIF2alpha (143201605): (RefSeq) eukaryotic translation initiation factor 2 subunit alpha [K03237]
* crc (143198376): (RefSeq) bZIP transcription factor crc [K04374]
* bsk (143206908): mitogen-activated protein kinase 8/9/10 (c-Jun N-terminal kinase) [K04440; EC 2.7.11.24]
* Jra (143189119): (RefSeq) jun-related antigen [K04448]
* 143190285: uncharacterized protein LOC143190285 [K04506; EC 2.3.2.27]
* 143190778: uncharacterized protein LOC143190778 [K04506; EC 2.3.2.27]
* sina (143197018): E3 ubiquitin-protein ligase sina [K04506; EC 2.3.2.27]
* 143202016: uncharacterized protein LOC143202016 [K04506; EC 2.3.2.27]
* park (143194740): (RefSeq) E3 ubiquitin-protein ligase parkin [K04556; EC 2.3.2.31]
* Smurf (143206839): (RefSeq) SMAD specific E3 ubiquitin protein ligase [K04678; EC 2.3.2.26]
* IKKepsilon (143195637): (RefSeq) I-kappaB kinase epsilon [K05410; EC 2.7.11.10]
* Pink1 (143193066): (RefSeq) PTEN-induced putative kinase 1 [K05688; EC 2.7.11.1]
* Src64B (143203370): tyrosine-protein kinase Src64B-like [K05704; EC 2.7.10.2]
* Marf (143191834): (RefSeq) mitochondrial assembly regulatory factor [K06030; EC 3.6.5.-]
* Ras85D (143196584): ras-like protein 1 [K07827]
* Ras64B (143194918): Ras-related protein R-Ras2 [K07830]
* 143200268: Ras-related protein M-Ras [K07831]
* Miro (143199331): mitochondrial Rho GTPase 1 [K07870; EC 3.6.5.-]
* Rab5 (143202909): (RefSeq) RAS oncogene family member Rab5 [K07888]
* Rab7 (143192778): (RefSeq) RAS oncogene family member Rab7 [K07897; EC 3.6.5.2]
* sima (143201165): (RefSeq) HIF-1 transcription factor component sima isoform X1 [K08268]
* Atg6 (143201721): (RefSeq) beclin-1-like Atg6 isoform X1 [K08334]
* Atg8a (143194035): (RefSeq) GABA type A receptor-associated protein autophagy-related 8a [K08341]
* 143201076: polyubiquitin-A-like [K08770]
* 143201077: polyubiquitin-A-like [K08770]
* PEK (143197406): (RefSeq) pancreatic eIF-2alpha kinase isoform X1 [K08860; EC 2.7.11.1]
* foxo (143194819): (RefSeq) forkhead box, sub-group O isoform X1 [K09408]
* Mitf (143196938): (RefSeq) transcription factor Mitf [K09455]
* zda (143200451): FK506-binding protein 8 [K09574; EC 5.2.1.8]
* 143192812: microtubule-associated protein 1 light chain 3 alpha-like isoform X1 [K10435]
* HUWE1 (143197111): E3 ubiquitin-protein ligase HUWE1 [K10592; EC 2.3.2.26]
* Tom40 (143198650): mitochondrial import receptor subunit TOM40 [K11518]
* Usp30 (143202785): (RefSeq) ubiquitin specific protease 30 [K11851; EC 3.4.19.12]
* ari-1 (143197168): ariadne-1 [K11968; EC 2.3.2.31]
* 143198234: ariadne-1 [K11968; EC 2.3.2.31]
* TER94 (143196524): (RefSeq) transitional endoplasmic reticulum ATPase TER94 [K13525]
* BNIP3 (143197087): (RefSeq) BCL2 interacting protein 3 [K15464]
* 143193793: serine/threonine-protein phosphatase PGAM5 [K15637; EC 3.1.3.16]
* Mul1 (143199441): E3 ubiquitin-protein ligase MUL1 [K15688; EC 2.3.2.27]
* Phb2 (143193880): prohibitin 2 [K17081]
* Tom70 (143194460): mitochondrial import receptor subunit TOM70 [K17768]
* 143204156: mitochondrial import receptor subunit TOM20 [K17770]
* Atg9 (143192361): (RefSeq) autophagy-related protein 9 isoform X1 [K17907]
* Fis1 (143202543): mitochondrial fission 1 protein [K17969]
* 143202769: uncharacterized protein LOC143202769 isoform X1 [K17985]
* 143191335: FUN14 domain-containing protein 1-like [K17986]
* 143197088: FUN14 domain-containing protein 1-like isoform X1 [K17986]
* Rabex-5 (143190447): (RefSeq) rabaptin-5-associated exchange factor for Rab5 isoform X1 [K20131]
* Tbc1d15-17 (143193371): (RefSeq) TBC1 domain family member 15/17 [K20168]
* Mon1 (143201141): (RefSeq) vacuolar fusion protein MON1 homolog [K20195]
* 143206916: uncharacterized protein LOC143206916 isoform X1 [K21348]
* Ccz1 (143198933): (RefSeq) vacuolar fusion protein CCZ1 isoform X1 [K27045]
